L-asparagine biosynthesis in Tauraco erythrolophus

Class: Amino-acid biosynthesis. Proteins placed by automatic annotation (unreviewed entries).

Sub-pathway: L-asparagine from L-aspartate (L-Gln route)
Step 1 of 1: asparagine synthase (glutamine-hydrolyzing) (EC 6.3.5.4). Genes: N340_07316 (A0A093CVL9)
  L-aspartate + L-glutamine + ATP + H2O = L-asparagine + L-glutamate + AMP + diphosphate + H(+) [RHEA:12228]
